EMBL GEMs Methylocystis parvus OBBP: Glyoxylate and dicarboxylate metabolism
Organism: Methylocystis parvus OBBP
3 reactions and 4 genes.
The model file names no subsystems; reactions are grouped by the subsystem or pathway that their identifiers have in BiGG, VMH, KEGG or MetaCyc, so a group may be only a fragment of its pathway.

1. Glycolate oxidase (GLYCTO1), EC 1.1.3.15
   Glycolate + O2 -> Glyoxylate + Hydrogen peroxide  (cytosol)
   Genes: WP_016918876.1 and WP_016918877.1 and WP_016918878.1

2. Glyoxylate oxidase (GLXO1)
   Glyoxylate + H2O + NAD+ -> 2 H+ + NADH + Oxalate  (cytosol)
   Genes: WP_016918329.1

3. Serine-glyoxilate aminotransferase (SPT_syn), EC 2.6.1.45
   Glyoxylate + L-Serine <-> Glycine + Hydroxypyruvate  (cytosol)